Pathway: Sphingolipid metabolism - Flavobacterium gilvum
KEGG pathway fgl00600
Organism: Flavobacterium gilvum (Prokaryotes > Bacteria > Bacteroidota > Flavobacterium)
Derived from the reference map by orthology, which does not show that the pathway is active here.
Class: Metabolism > Lipid metabolism

Reactions
* 3-Dehydrosphinganine => Sphinganine. Sphinganine + NADP+ <=> 3-Dehydrosphinganine + NADPH + H+ (R02978, EC 1.1.1.102). Catalysed by 3-dehydrosphinganine reductase: EM308_14360.
* Lactosylceramide => Glucosylceramide. Lactosylceramide + H2O <=> Glucosylceramide + D-Galactose (R03355, EC 3.2.1.23). Catalysed by beta-galactosidase: EM308_01335, EM308_01340, EM308_01465, EM308_07430, EM308_10715, EM308_10875, EM308_10955, EM308_12715, EM308_15785, EM308_15835, EM308_17695.
* Gangliotriaosylceramide-II3 sulfate => Lactosylceramide sulfate. Gangliotriaosylceramide-II3 sulfate + H2O <=> Lactosylceramide sulfate + N-Acetyl-D-galactosamine (R12963, EC 3.2.1.52). Catalysed by hexosaminidase: EM308_03115, EM308_12680, EM308_12790, EM308_12825, EM308_14160, EM308_14215, EM308_14270, EM308_14320.
* Globoside => alpha-D-Galactosyl-(1->4)-beta-D-galactosyl-(1->4)-beta-D-glucosyl-(1<->1)-ceramide. alpha-D-Galactosyl-(1->4)-beta-D-galactosyl-(1->4)-beta-D-glucosyl-(1<->1)-ceramide + N-Acetyl-D-galactosamine <=> Globoside + H2O (R04184, EC 3.2.1.52). Catalysed by hexosaminidase: EM308_03115, EM308_12680, EM308_12790, EM308_12825, EM308_14160, EM308_14215, EM308_14270, EM308_14320.
* N-Acetyl-D-galactosaminyl-(N-acetylneuraminyl)-D-galactosyl-D-glucosylceramide => GM3. N-Acetyl-D-galactosaminyl-(N-acetylneuraminyl)-D-galactosyl-D-glucosylceramide + H2O <=> GM3 + N-Acetyl-D-galactosamine (R04586, EC 3.2.1.52). Catalysed by hexosaminidase: EM308_03115, EM308_12680, EM308_12790, EM308_12825, EM308_14160, EM308_14215, EM308_14270, EM308_14320.
* GA2 => Lactosylceramide. GA2 + H2O <=> Lactosylceramide + N-Acetyl-D-galactosamine (R03492, EC 3.2.1.52). Catalysed by hexosaminidase: EM308_03115, EM308_12680, EM308_12790, EM308_12825, EM308_14160, EM308_14215, EM308_14270, EM308_14320.
